Carbohydrate-active enzymes of one genome, by CAZy family (locus or protein name [GenBank protein]).
Glycoside Hydrolases (GH) in 37 proteins; GlycosylTransferases (GT) in 28 proteins; Carbohydrate Esterases (CE) in 2 proteins; Carbohydrate-Binding Modules (CBM) in 9 proteins

GH2 (5): QEU96_09970 (UidA) [WZJ66377.1]; QEU96_01470 [WZJ66704.1]; QEU96_01375 [WZJ66685.1]; QEU96_01420 [WZJ66694.1]; QEU96_00965 [WZJ66609.1]
GH3 (1): QEU96_09960 [WZJ66375.1]
GH4 (1): QEU96_02585 [WZJ66909.1]
GH13 (9): QEU96_05225 [WZJ65490.1]; QEU96_00320 [WZJ66485.1]; QEU96_02405 [WZJ66878.1]; QEU96_05030 [WZJ65452.1]; QEU96_00275 [WZJ66477.1]; QEU96_05050 [WZJ65456.1]; QEU96_08805 (TreY) [WZJ66153.1]; QEU96_01100 [WZJ66634.1]; QEU96_00280 (TreS) [WZJ66478.1]
GH16 (1): QEU96_02680 [WZJ66924.1]
GH20+CBM32 (1): QEU96_01380 [WZJ66686.1]
GH29 (1): QEU96_03580 [WZJ67094.1]
GH31 (2): QEU96_05220 [WZJ65489.1]; QEU96_01560 (YicI) [WZJ66721.1]
GH33 (1): QEU96_06400 [WZJ65716.1]
GH33+GH123 (1): QEU96_03815 [WZJ67139.1]
GH36 (1): QEU96_02700 [WZJ66928.1]
GH63 (1): QEU96_01445 [WZJ66699.1]
GH77 (1): QEU96_10055 (MalQ) [WZJ66391.1]
GH112 (1): QEU96_03525 (GnpA) [WZJ67083.1]
GH123 (1): QEU96_04165 [WZJ67207.1]
GH136 (1): QEU96_05340 [WZJ65513.1]
GT2 (11): QEU96_05390 [WZJ65522.1]; QEU96_10135 [WZJ66404.1]; QEU96_05490 [WZJ65541.1]; QEU96_10120 [WZJ66401.1]; QEU96_08430 [WZJ66086.1]; QEU96_05385 [WZJ65521.1]; QEU96_05540 [WZJ65550.1]; QEU96_02525 [WZJ66899.1]; QEU96_10110 [WZJ66399.1]; QEU96_10150 [WZJ66407.1]; QEU96_05405 [WZJ65525.1]
GT4 (8): QEU96_08735 [WZJ66145.1]; QEU96_07080 [WZJ65839.1]; QEU96_05435 [WZJ65530.1]; QEU96_05445 [WZJ65532.1]; QEU96_10165 [WZJ66410.1]; QEU96_08040 (GlgA) [WZJ66019.1]; QEU96_05460 [WZJ65535.1]; QEU96_05500 [WZJ65543.1]
GT28 (1): QEU96_09380 (MurG) [WZJ66262.1]
GT35 (1): QEU96_00245 [WZJ66471.1]
GT39 (1): QEU96_04695 [WZJ67308.1]
GT51 (2): QEU96_03195 [WZJ67019.1]; QEU96_02390 [WZJ66876.1]
GT119 (2): QEU96_09385 [WZJ66263.1]; QEU96_03005 [WZJ67379.1]
GTnc (2): QEU96_05485 [WZJ65540.1]; QEU96_05430 [WZJ65529.1]
CE9 (1): QEU96_00540 [WZJ66526.1]
CE14 (1): QEU96_04905 (McA) [WZJ67348.1]
CBM32+GH101+CBM32 (1): QEU96_00195 [WZJ66461.1]
CBM32+GH20+CBM32 (1): QEU96_00190 [WZJ66460.1]
CBM48+GH13 (4): QEU96_00290 (GlgB) [WZJ66480.1]; QEU96_08810 (TreZ) [WZJ66154.1]; QEU96_08800 (GlgX) [WZJ66152.1]; QEU96_00235 (GlgX) [WZJ66469.1]
CBM50 (1): QEU96_00665 [WZJ66551.1]
CBM50+CBM50+CBM50+GH23 (1): QEU96_08945 [WZJ66180.1]

The entry described above is Trueperella pyogenes 18KM0134.